Pathway: Galactose metabolism - Thalassomonas haliotis
KEGG pathway that00052
Organism: Thalassomonas haliotis (Prokaryotes > Bacteria > other Gammaproteobacteria > Thalassomonas)
Derived from the reference map by orthology, which does not show that the pathway is active here.
Class: Metabolism > Carbohydrate metabolism

Reactions:
UDP-alpha-D-galactose <=> UDP-glucose. UDP-glucose <=> UDP-alpha-D-galactose (R00291, EC 5.1.3.2). Catalysed by UDP-glucose 4-epimerase: galE (H3N35_07665).
D-Tagatose 6-phosphate <=> D-Tagatose 1,6-bisphosphate. D-Tagatose 6-phosphate + ATP <=> D-Tagatose 1,6-bisphosphate + ADP (R03236, EC 2.7.1.11). Catalysed by 6-phosphofructokinase 1: H3N35_15205.
D-Tagatose 6-phosphate <=> D-Tagatose 1,6-bisphosphate. CTP + D-Tagatose 6-phosphate <=> CDP + D-Tagatose 1,6-bisphosphate (R03237, EC 2.7.1.11). Catalysed by 6-phosphofructokinase 1: H3N35_15205.
D-Tagatose 6-phosphate <=> D-Tagatose 1,6-bisphosphate. UTP + D-Tagatose 6-phosphate <=> UDP + D-Tagatose 1,6-bisphosphate (R03238, EC 2.7.1.11). Catalysed by 6-phosphofructokinase 1: H3N35_15205.
D-Tagatose 6-phosphate <=> D-Tagatose 1,6-bisphosphate. ITP + D-Tagatose 6-phosphate <=> IDP + D-Tagatose 1,6-bisphosphate (R03239, EC 2.7.1.11). Catalysed by 6-phosphofructokinase 1: H3N35_15205.
alpha-D-Glucose <=> alpha-D-Glucose 6-phosphate. ATP + alpha-D-Glucose <=> ADP + alpha-D-Glucose 6-phosphate (R01786, EC 2.7.1.2). Catalysed by glucokinase: H3N35_15170.
Sucrose => D-Glucose + D-Fructose. Sucrose + H2O <=> D-Fructose + D-Glucose (R00801, EC 3.2.1.20). Catalysed by alpha-glucosidase: H3N35_05910, H3N35_24430.
D-Glucose 1-phosphate <=> UDP-glucose. UTP + D-Glucose 1-phosphate <=> Diphosphate + UDP-glucose (R00289, EC 2.7.7.9). Catalysed by UTP--glucose-1-phosphate uridylyltransferase: galU (H3N35_07630).
D-Glucose 1-phosphate <=> alpha-D-Glucose 6-phosphate (R00959, EC 5.4.2.2). Catalysed by phosphoglucomutase: H3N35_09825.
